EMBL GEMs Microbacterium esteraromaticum B Mb 05 01: genome-scale metabolic model of Microbacterium esteraromaticum B Mb 05 01
Built automatically with CarveMe from the RefSeq genome (Machado et al. 2018, PMID 30192979).

The model has 1353 reactions, 984 metabolites and 695 genes. Metabolites by compartment: cytosol 719, extracellular space 136, periplasm 129.
The model file names no subsystems; reactions are grouped by the subsystem or pathway that their identifiers have in BiGG, VMH, KEGG or MetaCyc, so a group may be only a fragment of its pathway.

Subsystems (reactions, genes):
- Exchange and demand reactions: 136, 0
- Cell Envelope Biosynthesis: 108, 38
- Cofactor and Prosthetic Group Biosynthesis: 88, 83
- Nucleotide Salvage Pathway: 87, 47
- Alternate Carbon Metabolism: 86, 72
- Transport, Inner Membrane: 80, 52
- Glycerophospholipid metabolism: 77, 12
- Transport: 69, 73
- Membrane Lipid Metabolism: 51, 19
- Transport, Outer Membrane Porin: 37, 1
- Arginine and proline metabolism: 33, 29
- Transport, extracellular: 33, 20
- Inorganic Ion Transport and Metabolism: 27, 11
- Glycolysis / Gluconeogenesis: 22, 36
- Purine and Pyrimidine Biosynthesis: 21, 24
- Valine, leucine, and isoleucine metabolism: 19, 15
- Tyrosine, Tryptophan, and Phenylalanine Metabolism: 19, 21
- Reactions with no subsystem: 19, 12
- Methionine Metabolism: 18, 11
- Oxidative Phosphorylation: 15, 21
- Citric Acid Cycle: 14, 16
- Threonine and Lysine Metabolism: 13, 19
- Histidine metabolism: 13, 15
- Murein Recycling: 11, 11
- Cysteine Metabolism: 10, 12
- Amino acids and related molecules: 10, 7
- Glycine and Serine Metabolism: 10, 9
- Pentose phosphate pathway: 10, 12
- Folate Metabolism: 10, 9
- Transport, Outer Membrane: 9, 1
- Carbohydrates and related molecules: 9, 3
- PHAs Metabolism: 8, 1
- Pyruvate metabolism: 7, 7
- 4 hydroxyphenylacetate catabolism: 6, 5
- Lipids: 6, 5
- Vitamins and Cofactor Biosynthesis: 6, 4
- Alanine and Aspartate Metabolism: 6, 10
- Amino Acid Metabolism: 5, 7
- Polyprenyl Metabolism: 5, 2
- Glutamate metabolism: 5, 7
- Anaplerotic Reactions: 5, 6
- Butanoate metabolism: 4, 3
- Valine, leucine and isoleucine degradation: 4, 3
- Central Metabolism: 4, 6
- Aromatic Acid Breakdown: 3, 2
- Fatty Acid Degradation: 3, 5
- Nucleotide Metabolism: 3, 3
- TCA cycle: 3, 6
- Glycerolipid metabolism: 3, 4
- Starch and sucrose metabolism: 3, 4
- Pyrimidine metabolism: 3, 2
- Fatty acid activation: 3, 3
- Fructose and mannose metabolism: 3, 3
- Phosphate and sulfur: 3, 1
- Galactose metabolism: 3, 0
- Glyoxylate and dicarboxylate metabolism: 3, 3
- Glyoxylate Metabolism: 3, 2
- Glycine, serine, alanine, and threonine metabolism: 3, 2
- Fatty acid synthesis: 3, 2
- Murein Biosynthesis: 3, 2
- Propanoate metabolism: 2, 2
- Thiamine metabolism: 2, 0
- Methylglyoxal Metabolism: 2, 5
- Glycine, serine and threonine metabolism: 2, 1
- Aromatic Compound degradation: 2, 0
- Folate biosynthesis: 2, 0
- Riboflavin metabolism: 2, 2
- Fatty Acid Metabolism: 2, 1
- Glucan Metabolism: 2, 2
- Putative Transporters: 2, 1
- Nitrogen metabolism: 2, 2
- Purine metabolism: 2, 2
- Tyrosine metabolism: 2, 2
- Biomass and maintenance functions: 2, 3
- Gluconeogenesis: 2, 4
- Respiration: 2, 2
- Xylan Metabolism: 2, 2
- Benzoate degradation: 1, 3
- Aminosugars metabolism: 1, 1
- Pyruvate Met: 1, 1
- IMP Biosynthesis: 1, 2
- Redox Metabolism: 1, 2
- Ubiquinone Biosynthesis: 1, 1
- Phenylalanine, tyrosine and tryptophan biosynthesis: 1, 0
- ATP-driven transport: 1, 3
- Urea cycle/amino group metabolism: 1, 1
- Other Amino Acid Metabolism: 1, 1
- Alternate Carbon and Nitrogen source, Amines and Polyamines Metabolism: 1, 1
- UTP/CTP de novo Synthesis: 1, 1
- Phenylacetyl-CoA pathway: 1, 4
- Membrane bioenergetics: 1, 0
- One carbon pool by folate: 1, 1
- Glutathione metabolism: 1, 1
- Fatty acid elongation: 1, 2
- Channel-type facilitator: 1, 4
- Respiratory chain: 1, 0
- Laminarine Metabolism: 1, 2
- Inositol phosphate metabolism: 1, 0
- 1 2 Propanediol Catabolism: 1, 1
- Inositol Metabolism: 1, 2
- Sulfur metabolism: 1, 0
- Energy Metabolism: 1, 2
- Nicotinate and nicotinamide metabolism: 1, 1
- Photorespiration/Glyoxylate Degredation: 1, 0
- Phenylalanine metabolism: 1, 7
- CoA Biosynthesis: 1, 1
- Alternate Carbon source: 1, 0
- Secondary transporters: 1, 0
- Cofactor Metabolism: 1, 1
- Oxidoreduction of electron transfer metabolites: 1, 1
- FUM transport: 1, 0
- Lipopolysaccharide biosynthesis: 1, 1
- Cofactor and Prosthetic Group Metabolism: 1, 4

Biomass reaction Biomass reaction: 0.000215957 10-Formyltetrahydrofolate + 0.497466 L-Alanine + 0.000215957 S-Adenosyl-L-methionine + 0.286451 L-Arginine + 0.233442 L-Asparagine + 0.233442 L-Aspartate + 52.4155 ATP + 0.00504062 Calcium + 0.00504062 Chloride + 0.000557809 Coenzyme A + 9.68419e-05 Co2+ + 0.129292 CTP + 0.000686609 Cu2+ + 0.0886878 L-Cysteine + 0.0253397 DATP + 0.0261638 DCTP + 0.0261638 DGTP + 0.0253397 DTTP + 0.000215957 Flavin adenine dinucleotide oxidized + 0.00650293 Fe2+ + 0.00756142 Fe3+ + 0.254849 L-Glutamine + 0.254849 L-Glutamate + 0.59329 Glycine + 0.208303 GTP + 47.0666 H2O + 0.0917461 L-Histidine + 0.281354 L-Isoleucine + 0.189029 Potassium + 0.436303 L-Leucine + 0.332324 L-Lysine + 0.148832 L-Methionine + 0.00840103 Magnesium + 0.000215957 5,10-Methylenetetrahydrofolate + 0.000669178 Mn2+ + 9.68419e-05 Menaquinol 8 + 0.00177318 Nicotinamide adenine dinucleotide + 0.000432883 Nicotinamide adenine dinucleotide phosphate + 0.179414 L-Phenylalanine + 0.214074 L-Proline + 0.000215957 Pyridoxal 5'-phosphate + 0.000215957 Riboflavin + 0.208977 L-Serine + 0.004201 Sulfate + 0.000215957 5,6,7,8-Tetrahydrofolate + 0.000215957 Thiamine diphosphate + 0.245675 L-Threonine + 0.0550478 L-Tryptophan + 0.133541 L-Tyrosine + 0.0968419 Undecaprenyl-diphospho-N-acetylmuramoyl-(N-acetylglucosamine)-L-ala-D-glu-meso-2,6-diaminopimeloyl-D-ala-D-ala + 0.139553 UTP + 0.409798 L-Valine + 0.000330231 Zinc => 52.2462 ADP + 52.2462 H+ + 52.242 Phosphate + 0.749462 Diphosphate